MapMan bin: Protein homeostasis > ubiquitin-proteasome system > N-degron pathways > Arg/N-degron pathway > N-terminal modification > Nt-asparagine amidase (NTAN)
Species: Eragrostis curvula
Database: MapMan bin assignment (PLAZA 5.0)
Identifier: 19.2.1.2.1.4
Parent bin: Protein homeostasis > ubiquitin-proteasome system > N-degron pathways > Arg/N-degron pathway > N-terminal modification

Genes assigned to this bin (1):
- EJB05_41581
